Photosynthesis > photophosphorylation > photosystem I > PS-I complex > component PsaF
Populus trichocarpa, MapMan bin assignment (PLAZA 5.0)

Identifier: 1.1.4.2.6
Parent bin: Photosynthesis > photophosphorylation > photosystem I > PS-I complex

Genes assigned to this bin (2):
- LOC7477808 (photosystem I reaction center subunit III, chloroplastic)
- Potri.003G148900
